# Cysteine and methionine metabolism - Mycoplasmopsis pullorum
KEGG pathway mpul00270
Organism: Mycoplasmopsis pullorum (Prokaryotes > Bacteria > Mycoplasmatota > Mycoplasmopsis)
Genes are placed on KEGG's reference pathway by orthology. The organism may not use every step.
Only part of this genome's gene assignments is listed here.
Class: Metabolism > Amino acid metabolism

Cysteine and methionine are sulfur-containing amino acids. Cysteine is synthesized from serine through different pathways in different organism groups. In bacteria and plants, cysteine is converted from serine (via acetylserine) by transfer of hydrogen sulfide. In animals, methionine-derived homocysteine is used as sulfur source and its condensation product with serine (cystathionine) is converted to cysteine. Cysteine is metabolized to pyruvate in multiple routes. Methionine is an essential amino acid, which animals cannot synthesize. In bacteria and plants, methionine is synthesized from aspartate. S-Adenosylmethionine (SAM), synthesized from methionine and ATP, is a methyl group donor in many important transfer reactions including DNA methylation for regulation of gene expression. SAM may also be used to regenerate methionine in the methionine salvage pathway.

Reactions
* S-Adenosyl-L-methionine => S-Adenosyl-L-homocysteine. S-Adenosyl-L-methionine + DNA cytosine <=> S-Adenosyl-L-homocysteine + 5-Methylcytosine in DNA (R04858, EC 2.1.1.37). Catalysed by DNA (cytosine-5)-methyltransferase 1: BLA55_00280.
